A KEGG organism pathway
Organism: Notechis scutatus (mainland tiger snake) (Eukaryotes > Animals > Reptiles > Squamata)
Derived from the reference map by orthology, which does not show that the pathway is active here.

Interactions and regulation (reference wiring, genes placed by orthology):
- INS activates IGF1R.
- IGF1 activates IGF1R.
- Progesterone is linked to PGR, AR and AURKA (relation type not given).
- AURKA activates CPEB3/CPEB1/CPEB4 by phosphorylation.
- PRKACA/PRKACB inhibits CDC25C by phosphorylation.
- CDC25C activates CDK1 by dephosphorylation.
- PLK1 activates CPEB3/CPEB1/CPEB4 by phosphorylation.
- MOS activates MAP2K1 by phosphorylation.
- MOS inhibits PKMYT1 by phosphorylation.
- MAP2K1 activates MAPK1/113421765 [ERK] by phosphorylation.
- MAPK1/113421765 [ERK] activates RPS6KA6 group (RPS6KA6, RPS6KA3, RPS6KA2, RPS6KA1) by phosphorylation.
- RPS6KA6 group inhibits PKMYT1 by phosphorylation.
- PKMYT1 inhibits CDK1 by phosphorylation.
- The complex of SPDYA/SPDYC + CDK1 activates CDC25C by phosphorylation.
- CDK2 activates CDC25C by phosphorylation.
- CALM1 group (CALM1, CALML6, CALM2, CALML4, 113426328 [CALM], 113430912 [CALM]) activates PPP3CA/PPP3CC/PPP3R1 and CAMK2D group (CAMK2D, CAMK2B, CAMK2G, CAMK2A).
- PPP3CA/PPP3CC/PPP3R1 activates the complex of ANAPC1 group (ANAPC1, ANAPC2, CDC27, ANAPC4, ANAPC5, CDC16, ANAPC7, CDC23, ANAPC10, ANAPC11, CDC26, ANAPC13, ANAPC16) + CDC20/113418923 [CDC20] by dephosphorylation.
- The complex of ANAPC1 group + CDC20/113418923 [CDC20] inhibits PTTG1/113421235 [PTTG] and CCNB1 by ubiquitination.
- PTTG1/113421235 [PTTG] inhibits ESPL1.
- CAMK2D group inhibits FBXO43 and CDC25C by phosphorylation.
- FBXO43 inhibits CDC20/113418923 [CDC20].
- The complex of RBX1/CUL1/SKP1 + FBXW11/BTRC inhibits FBXO5.
- FBXO5 inhibits CDC20/113418923 [CDC20].
- YWHAB group (YWHAB, YWHAQ, YWHAZ, YWHAE, YWHAG) dissociates from CDC25C.
- MAPK12 group (MAPK12, MAPK11, MAPK13, MAPK14, 113418976 [P38], 113418977 [P38]) activates CDC25C by phosphorylation.
- PPP1CA/PPP1CB/PPP1CC activates CDC25C by dephosphorylation.
- The complex of RBX1/CUL1/SKP1 + FBXW11/BTRC inhibits FBXO43.
- MAD2L1/MAD1L1/MAD2L2 inhibits ANAPC1 group by phosphorylation.
- The complex of CCNE1/CCNE2 + CDK2 inhibits ANAPC1 group by phosphorylation.
- PPP2R1A/PPP2CB activates FBXO43 by dephosphorylation.
- PLK1 inhibits FBXO43 by phosphorylation.
- The complex of RBX1/CUL1/SKP1 + FBXW11/BTRC inhibits FBXO43.
- CDK1 activates SLK, CDC25C and CPEB3/CPEB1/CPEB4 by phosphorylation.
- SLK activates PLK1 by phosphorylation.
- PLK1 activates CDC25C by phosphorylation.
- The complex of ANAPC1 group + CDC20/113418923 [CDC20] inhibits PTTG1/113421235 [PTTG] by ubiquitination.
- The complex of CCNB1 + CDK1 inhibits FBXO43 by phosphorylation.
- SGO1 binds the complex of PPP2R5E group (PPP2R5E, PPP2R5C, PPP2R5A, PPP2R5D, PPP2R5B) + PPP2R1A/PPP2CB.

Genes:
- CDK1 (113416395): cyclin-dependent kinase 1 [K02087; EC 2.7.11.22, 2.7.11.23]
- CALM1 (113419661): calmodulin-1 [K02183]
- CALML6 (113421301): calmodulin-like protein 6 [K02183]
- CALM2 (113422669): calmodulin-2 [K02183]
- CALML4 (113425679): calmodulin-like protein 4 [K02183]
- 113426328: calmodulin-alpha-like [K02183]
- 113430912: calmodulin-like [K02183]
- CDK2 (113419392): cyclin-dependent kinase 2 [K02206; EC 2.7.11.22]
- ESPL1 (113416193): separin [K02365; EC 3.4.22.49]
- MAD2L1 (113411811): mitotic spindle assembly checkpoint protein MAD2A [K02537]
- CPEB3 (113414044): cytoplasmic polyadenylation element-binding protein [K02602]
- CPEB1 (113422904): cytoplasmic polyadenylation element-binding protein [K02602]
- CPEB4 (113425816): cytoplasmic polyadenylation element-binding protein [K02602]
- SKP1 (113425249): S-phase kinase-associated protein 1 isoform X1 [K03094]
- CUL1 (113421521): cullin 1 [K03347]
- ANAPC1 (113420292): anaphase-promoting complex subunit 1 [K03348]
- ANAPC2 (113424708): anaphase-promoting complex subunit 2 [K03349]
- CDC27 (113420026): cell division cycle protein 27 homolog isoform X1 [K03350]
- ANAPC4 (113424013): anaphase-promoting complex subunit 4 [K03351]
- ANAPC5 (113424928): anaphase-promoting complex subunit 5 [K03352]
- CDC16 (113411605): cell division cycle protein 16 homolog [K03353]
- ANAPC7 (113425046): anaphase-promoting complex subunit 7 [K03354]
- CDC23 (113415794): cell division cycle protein 23 homolog [K03355]
- ANAPC10 (113412884): anaphase-promoting complex subunit 10 isoform X1 [K03357]
- ANAPC11 (113411998): anaphase-promoting complex subunit 11 [K03358]
- CDC26 (113424856): anaphase-promoting complex subunit CDC26 [K03359]
- FBXW11 (113412746): F-box/WD repeat-containing protein 11 isoform X1 [K03362]
- BTRC (113413247): F-box/WD repeat-containing protein 1A isoform X1 [K03362]
- CDC20 (113418837): cell division cycle protein 20 homolog [K03363]
- 113418923: cell division cycle protein 20 homolog [K03363]
- PPP2R1A (113423277): serine/threonine-protein phosphatase 2A 65 kDa regulatory subunit A alpha isoform [K03456]
- RBX1 (113432693): E3 ubiquitin-protein ligase RBX1 [K03868; EC 2.3.2.32]
- PRKACA (113418177): cAMP-dependent protein kinase catalytic subunit alpha-like isoform X1 [K04345; EC 2.7.11.11]
- PRKACB (113419166): cAMP-dependent protein kinase catalytic subunit beta isoform X1 [K04345; EC 2.7.11.11]
- PPP3CA (113415342): serine/threonine-protein phosphatase 2B catalytic subunit alpha isoform isoform X1 [K04348; EC 3.1.3.16]
- PPP3CC (113420963): serine/threonine-protein phosphatase 2B catalytic subunit gamma isoform isoform X1 [K04348; EC 3.1.3.16]
- MOS (113429982): proto-oncogene serine/threonine-protein kinase mos [K04367; EC 2.7.11.1]
- MAP2K1 (113415615): dual specificity mitogen-activated protein kinase kinase 1 [K04368; EC 2.7.12.2]
- 113421765: mitogen-activated protein kinase 1-like [K04371; EC 2.7.11.24]
- MAPK1 (113424609): mitogen-activated protein kinase 1 [K04371; EC 2.7.11.24]
- RPS6KA6 (113416643): ribosomal protein S6 kinase alpha-6 isoform X1 [K04373; EC 2.7.11.1]
- RPS6KA3 (113416832): ribosomal protein S6 kinase alpha-3 isoform X1 [K04373; EC 2.7.11.1]
- RPS6KA2 (113417040): ribosomal protein S6 kinase alpha-2 [K04373; EC 2.7.11.1]
- RPS6KA1 (113417593): ribosomal protein S6 kinase alpha-1 isoform X1 [K04373; EC 2.7.11.1]
- PPP2CB (113415478): serine/threonine-protein phosphatase 2A catalytic subunit beta isoform [K04382; EC 3.1.3.16]
- MAPK12 (113413033): mitogen-activated protein kinase 12 isoform X1 [K04441; EC 2.7.11.24]
- MAPK11 (113413034): mitogen-activated protein kinase 11 [K04441; EC 2.7.11.24]
- MAPK13 (113418781): mitogen-activated protein kinase 13-like [K04441; EC 2.7.11.24]
- MAPK14 (113418784): mitogen-activated protein kinase 14 isoform X1 [K04441; EC 2.7.11.24]
- 113418976: mitogen-activated protein kinase 14 isoform X1 [K04441; EC 2.7.11.24]
- 113418977: mitogen-activated protein kinase 13-like [K04441; EC 2.7.11.24]
- CAMK2D (113412852): calcium/calmodulin-dependent protein kinase type II subunit delta isoform X1 [K04515; EC 2.7.11.17]
- CAMK2B (113414474): calcium/calmodulin-dependent protein kinase type II subunit beta isoform X1 [K04515; EC 2.7.11.17]
- CAMK2G (113416398): calcium/calmodulin-dependent protein kinase type II subunit gamma isoform X1 [K04515; EC 2.7.11.17]
- CAMK2A (113424504): calcium/calmodulin-dependent protein kinase type II subunit alpha [K04515; EC 2.7.11.17]
- INS (113412472): insulin [K04526]
- ITPR1 (113419479): inositol 1,4,5-trisphosphate receptor type 1 isoform X1 [K04958]
- ITPR2 (113412319): inositol 1,4,5-trisphosphate receptor type 2 isoform X1 [K04959]
- ITPR3 (113418756): inositol 1,4,5-trisphosphate receptor type 3 [K04960]
- 113419002: inositol 1,4,5-trisphosphate receptor type 3 isoform X1 [K04960]
- IGF1R (113415602): insulin-like growth factor 1 receptor isoform X1 [K05087; EC 2.7.10.1]
- IGF1 (113432811): insulin-like growth factor I isoform X1 [K05459]
- PLCZ1 (113419363): LOW QUALITY PROTEIN: 1-phosphatidylinositol 4,5-bisphosphate phosphodiesterase zeta-1 [K05861; EC 3.1.4.11]
- 113425670: 1-phosphatidylinositol 4,5-bisphosphate phosphodiesterase zeta-1-like [K05861; EC 3.1.4.11]
- CDC25C (113415708): M-phase inducer phosphatase 3 [K05867; EC 3.1.3.48]
- CCNB1 (113413884): G2/mitotic-specific cyclin-B1 [K05868]
- PPP3R1 (113412701): calcineurin subunit B type 1 [K06268]
- PPP1CA (113410870): serine/threonine-protein phosphatase PP1-alpha catalytic subunit [K06269; EC 3.1.3.16]
- PPP1CB (113421356): serine/threonine-protein phosphatase PP1-beta catalytic subunit isoform X1 [K06269; EC 3.1.3.16]
- PPP1CC (113424903): serine/threonine-protein phosphatase PP1-gamma catalytic subunit isoform X1 [K06269; EC 3.1.3.16]
- CCNE1 (113417495): G1/S-specific cyclin-E1 [K06626]
- CCNE2 (113428197): G1/S-specific cyclin-E2 [K06626]
- YWHAE (113426562): 14-3-3 protein epsilon [K06630]
- PLK1 (113425845): serine/threonine-protein kinase PLK1 [K06631; EC 2.7.11.21]
- PLK1 (113430667): serine/threonine-protein kinase PLK1-like [K06631; EC 2.7.11.21]
- PKMYT1 (113418592): membrane-associated tyrosine- and threonine-specific cdc2-inhibitory kinase [K06633; EC 2.7.11.1]
- 113421235: securin-like isoform X1 [K06635]
- PTTG1 (113421326): securin-like isoform X1 [K06635]
- SMC1A (113417672): structural maintenance of chromosomes protein 1A [K06636]
- SMC1B (113427278): structural maintenance of chromosomes protein 1B [K06636]
- SMC3 (113416598): structural maintenance of chromosomes protein 3 isoform X1 [K06669]
- MAD1L1 (113425204): mitotic spindle assembly checkpoint protein MAD1 [K06679]
- ADCY1 (113421046): adenylate cyclase type 1 [K08041; EC 4.6.1.1]
- ADCY2 (113415231): adenylate cyclase type 2 [K08042; EC 4.6.1.1]
- ADCY3 (113414572): adenylate cyclase type 3 isoform X1 [K08043; EC 4.6.1.1]
- ADCY4 (113425496): adenylate cyclase type 4 [K08044; EC 4.6.1.1]
- ADCY5 (113410757): adenylate cyclase type 5 [K08045; EC 4.6.1.1]
- ADCY6 (113422719): adenylate cyclase type 6 isoform X1 [K08046; EC 4.6.1.1]
- ADCY7 (113417526): adenylate cyclase type 7 [K08047; EC 4.6.1.1]
- ADCY8 (113419248): adenylate cyclase type 8 isoform X1 [K08048; EC 4.6.1.1]
- ADCY9 (113422381): adenylate cyclase type 9 [K08049; EC 4.6.1.1]
- PGR (113417295): progesterone receptor [K08556]
- AR (113423480): androgen receptor [K08557]
- SPDYA (113420100): speedy [K08694]
- SPDYC (113427648): speedy [K08694]
- SLK (113430583): STE20-like serine/threonine-protein kinase isoform X1 [K08836; EC 2.7.11.1]
- FBXO5 (113420413): F-box only protein 5 [K10292]
- FBXO43 (113426640): F-box only protein 43 [K10318]
- AURKA (113410400): aurora kinase A [K11481; EC 2.7.11.1]
- SGO1 (113415947): shugoshin 1 [K11580]
- PPP2R5E (113413688): serine/threonine-protein phosphatase 2A 56 kDa regulatory subunit epsilon isoform isoform X1 [K11584]
- PPP2R5C (113420339): serine/threonine-protein phosphatase 2A 56 kDa regulatory subunit gamma isoform isoform X1 [K11584]
- PPP2R5A (113422185): serine/threonine-protein phosphatase 2A 56 kDa regulatory subunit alpha isoform isoform X1 [K11584]
- PPP2R5D (113422876): serine/threonine-protein phosphatase 2A 56 kDa regulatory subunit delta isoform isoform X1 [K11584]
- PPP2R5B (113424179): serine/threonine-protein phosphatase 2A 56 kDa regulatory subunit beta isoform [K11584]
- ANAPC13 (113428686): anaphase-promoting complex subunit 13 [K12456]
- STAG3 (113425343): LOW QUALITY PROTEIN: cohesin subunit SA-3 [K13055]
- MAD2L2 (113427978): mitotic spindle assembly checkpoint protein MAD2B [K13728]
- YWHAB (113410451): 14-3-3 protein beta/theta/zeta [K16197]
- YWHAQ (113416462): 14-3-3 protein beta/theta/zeta [K16197]
- YWHAZ (113427727): 14-3-3 protein beta/theta/zeta [K16197]
- YWHAG (113415155): 14-3-3 protein gamma/eta [K16198]
- ANAPC16 (113421028): anaphase-promoting complex subunit 16 isoform X1 [K25229]

The pathway described above: Oocyte meiosis - Notechis scutatus (mainland tiger snake)
KEGG pathway nss04114
Class: Cellular Processes > Cell growth and death

During meiosis, a single round of DNA replication is followed by two rounds of chromosome segregation, called meiosis I and meiosis II. At meiosis I, homologous chromosomes recombine and then segregate to opposite poles, while the sister chromatids segregate from each other at meoisis II. In vertebrates, immature oocytes are arrested at the PI (prophase of meiosis I). The resumption of meiosis is stimulated by progesterone, which carries the oocyte through two consecutive M-phases (MI and MII) to a second arrest at MII. The key activity driving meiotic progression is the MPF (maturation-promoting factor), a heterodimer of CDC2 (cell division cycle 2 kinase) and cyclin B. In PI-arrested oocytes, MPF is initially inactive and is activated by the dual-specificity CDC25C phosphatase as the result of new synthesis of Mos induced by progesterone. MPF activation mediates the transition from the PI arrest to MI. The subsequent decrease in MPF levels, required to exit from MI into interkinesis, is induced by a negative feedback loop, where CDC2 brings about the activation of the APC (anaphase-promoting complex), which mediates destruction of cyclin B. Re-activation of MPF for MII requires re-accumulation of high levels of cyclin B as well as the inactivation of the APC by newly synthesized Emi2 and other components of the CSF (cytostatic factor), such as cyclin E or high levels of Mos. CSF antagonizes the ubiquitin ligase activity of the APC, preventing cyclin B destruction and meiotic exit until fertilization occurs. Fertilization triggers a transient increase in cytosolic free Ca2+, which leads to CSF inactivation and cyclin B destruction through the APC. Then eggs are released from MII into the first embryonic cell cycle.
